7-cyano-7-deazaguanine biosynthesis in Limimaricola cinnabarinus

Class: Purine metabolism. Proteins placed by automatic annotation (unreviewed entries).

Member: 6-carboxytetrahydropterin synthase (EC 4.1.2.50). Genes: queD (CJ301_08735, A0A2G1MH90)
  7,8-dihydroneopterin 3'-triphosphate + H2O = 6-carboxy-5,6,7,8-tetrahydropterin + triphosphate + acetaldehyde + 2 H(+) [RHEA:27966]
Member: 7-carboxy-7-deazaguanine synthase (EC 4.3.99.3). Genes: queE (CJ301_08730, A0A2G1MH38)
  6-carboxy-5,6,7,8-tetrahydropterin + H(+) = 7-carboxy-7-carbaguanine + NH4(+) [RHEA:27974]
Member: 7-cyano-7-deazaguanine synthase (EC 6.3.4.20). Genes: queC (CJ301_08740, A0A2G1MH49)
  7-carboxy-7-carbaguanine + NH4(+) + 2 ATP = 7-cyano-7-carbaguanine + 2 AMP + 2 diphosphate + 2 H(+) [RHEA:27982]
